L-proline biosynthesis in Actinomyces marmotae

Class: Amino-acid biosynthesis. Proteins placed by automatic annotation (unreviewed entries).

Sub-pathway: L-glutamate 5-semialdehyde from L-glutamate
Step 1 of 2: glutamate 5-kinase (EC 2.7.2.11). Genes: proB (HPC72_06410, A0A6M8B074)
  L-glutamate + ATP = L-glutamyl 5-phosphate + ADP [RHEA:14877]
Step 2 of 2: glutamate-5-semialdehyde dehydrogenase (EC 1.2.1.41). Genes: proA (HPC72_06400, A0A6M8B242)
  L-glutamate 5-semialdehyde + phosphate + NADP(+) = L-glutamyl 5-phosphate + NADPH + H(+) [RHEA:19541]

Sub-pathway: L-proline from L-glutamate 5-semialdehyde
Step 1 of 1: pyrroline-5-carboxylate reductase (EC 1.5.1.2). Genes: proC (HPC72_07375, A0A6M8BA09)
  L-proline + NADP(+) = (S)-1-pyrroline-5-carboxylate + NADPH + 2 H(+) [RHEA:14109]
  L-proline + NAD(+) = (S)-1-pyrroline-5-carboxylate + NADH + 2 H(+) [RHEA:14105]
